RNA processing > organelle machinery > RNA modification > C-to-U RNA editing > PPR-type RNA editing factor activities > RNA editing factor (MEF20)
Gossypium hirsutum, MapMan bin assignment (PLAZA 5.0)

Identifier: 16.11.3.3.4.15
Parent bin: RNA processing > organelle machinery > RNA modification > C-to-U RNA editing > PPR-type RNA editing factor activities

Genes assigned to this bin (1):
- Gohir.A11G227900
